One subsystem of EMBL GEMs Spirochaeta africana DSM 8902, a genome-scale metabolic model of Spirochaeta africana DSM 8902: 5 reactions and 3 genes.
The model file names no subsystems; reactions are grouped by the subsystem or pathway that their identifiers have in BiGG, VMH, KEGG or MetaCyc, so a group may be only a fragment of its pathway.

reaction | equation | compartment | EC | gene rule | PMID
Glyoxalate carboligase | 2 Glyoxylate + H+ → CO2 + 2 Hydroxy 3 oxopropanoate | cytosol | 4.1.1.47 | - | -
2 hydroxy 3 oxopropionate reductase  NAD | (R)-Glycerate + NAD+ ⇌ H+ + NADH + 2 Hydroxy 3 oxopropanoate | cytosol | 1.1.1, 1.1.1.60 | WP_014455471.1 | -
Methyl cis aconitase | 2-Methylcitrate ⇌ Methylisocitrate | cytosol | - | - | -
Maltodextrin glucosidase  dextrin | 2 H2O + Dextrin → 2 D-Glucose | cytosol | - | WP_014456494.1 | -
B phosphoglucomutase | Beta D glucose 6 phosphate ⇌ Beta D Glucose 1 phosphate | cytosol | 5.4.2.6 | WP_014455264.1 | -

Subsystem: Carbohydrates and related molecules